A KEGG organism pathway
Organism: Thioclava nitratireducens (Prokaryotes > Bacteria > Alphaproteobacteria > Thioclava)
The steps and any description are KEGG's general ones. This genome's genes are matched to them by orthology.

## Genes
  BMG03_18000: DNA-directed RNA polymerase subunit beta [K03043; EC 2.7.7.6]
  BMG03_17995: DNA-directed RNA polymerase subunit beta' [K03046; EC 2.7.7.6]
  BMG03_03875: DNA-directed RNA polymerase subunit alpha [K03040; EC 2.7.7.6]
  BMG03_00450: DNA-directed RNA polymerase subunit omega [K03060; EC 2.7.7.6]

This pathway is RNA polymerase - Thioclava nitratireducens.
KEGG pathway thw03020
Class: Genetic Information Processing > Transcription
